Organism: Colletotrichum plurivorum. Proteins placed by automatic annotation (unreviewed entries).

Sub-pathway: L-arginine from L-ornithine and carbamoyl phosphate
Step 3 of 3: argininosuccinate lyase (EC 4.3.2.1). Genes: CPLU01_03931 (A0A8H6NKQ0)
  2-(N(omega)-L-arginino)succinate = fumarate + L-arginine [RHEA:24020]

Sub-pathway: N(2)-acetyl-L-ornithine from L-glutamate
Step 1 of 4: amino-acid N-acetyltransferase (EC 2.3.1.1). Genes: CPLU01_00014 (A0A8H6NSS0)
  L-glutamate + acetyl-CoA = N-acetyl-L-glutamate + CoA + H(+) [RHEA:24292]
Step 1 of 4: amino-acid N-acetyltransferase (EC 2.3.1.1); glutamate N-acetyltransferase (EC 2.3.1.35). Genes: CPLU01_03884 (A0A8H6KRH9)
  L-glutamate + acetyl-CoA = N-acetyl-L-glutamate + CoA + H(+) [RHEA:24292]
  N(2)-acetyl-L-ornithine + L-glutamate = N-acetyl-L-glutamate + L-ornithine [RHEA:15349]

Not placed at a step:
Other members. Genes: CPLU01_05797 (A0A8H6KL02), CPLU01_04829 (A0A8H6NIE5), CPLU01_04357 (A0A8H6NIW1)

Pathway: L-arginine biosynthesis (amino-acid biosynthesis) in Colletotrichum plurivorum.
